Organism: Edwardsiella tarda FL6-60. Proteins placed by automatic annotation (unreviewed entries).

Other members. Genes: agaY (ETAF_2269, A0A0H3DUP3), agaZ (ETAF_2280, A0A0H3DV83)

Pathway: D-tagatose 6-phosphate degradation (carbohydrate metabolism) in Edwardsiella tarda FL6-60.
